MapMan bin: Protein homeostasis > ubiquitin-proteasome system > 26S proteasome > 19S regulatory particle > non-ATPase components
Species: Chlamydomonas reinhardtii
Database: MapMan bin assignment (PLAZA 5.0)
Identifier: 19.2.5.2.2
Parent bin: Protein homeostasis > ubiquitin-proteasome system > 26S proteasome > 19S regulatory particle
Child terms with annotated genes: Protein homeostasis > ubiquitin-proteasome system > 26S proteasome > 19S regulatory particle > non-ATPase components > regulatory component RPN1 (1); Protein homeostasis > ubiquitin-proteasome system > 26S proteasome > 19S regulatory particle > non-ATPase components > regulatory component RPN11 (1); Protein homeostasis > ubiquitin-proteasome system > 26S proteasome > 19S regulatory particle > non-ATPase components > regulatory component RPN12 (1); Protein homeostasis > ubiquitin-proteasome system > 26S proteasome > 19S regulatory particle > non-ATPase components > regulatory component RPN13 (1); Protein homeostasis > ubiquitin-proteasome system > 26S proteasome > 19S regulatory particle > non-ATPase components > regulatory component RPN2 (1); Protein homeostasis > ubiquitin-proteasome system > 26S proteasome > 19S regulatory particle > non-ATPase components > regulatory component RPN3 (1); Protein homeostasis > ubiquitin-proteasome system > 26S proteasome > 19S regulatory particle > non-ATPase components > regulatory component RPN5 (1); Protein homeostasis > ubiquitin-proteasome system > 26S proteasome > 19S regulatory particle > non-ATPase components > regulatory component RPN6 (1); Protein homeostasis > ubiquitin-proteasome system > 26S proteasome > 19S regulatory particle > non-ATPase components > regulatory component RPN7 (1); Protein homeostasis > ubiquitin-proteasome system > 26S proteasome > 19S regulatory particle > non-ATPase components > regulatory component RPN8 (1); Protein homeostasis > ubiquitin-proteasome system > 26S proteasome > 19S regulatory particle > non-ATPase components > regulatory component RPN9 (1); Protein homeostasis > ubiquitin-proteasome system > 26S proteasome > 19S regulatory particle > non-ATPase components > regulatory component RPN10 (1)

Protein homeostasis > ubiquitin-proteasome system > 26S proteasome > 19S regulatory particle > non-ATPase components > regulatory component RPN1 (1):
- CHLRE_16g676197v5 (uncharacterized protein)

Protein homeostasis > ubiquitin-proteasome system > 26S proteasome > 19S regulatory particle > non-ATPase components > regulatory component RPN11 (1):
CHLRE_01g011500v5

Protein homeostasis > ubiquitin-proteasome system > 26S proteasome > 19S regulatory particle > non-ATPase components > regulatory component RPN12 (1):
- CHLRE_17g708300v5 (uncharacterized protein)

Protein homeostasis > ubiquitin-proteasome system > 26S proteasome > 19S regulatory particle > non-ATPase components > regulatory component RPN13 (1):
CHLRE_11g469450v5

Protein homeostasis > ubiquitin-proteasome system > 26S proteasome > 19S regulatory particle > non-ATPase components > regulatory component RPN2 (1):
CHLRE_17g727950v5

Protein homeostasis > ubiquitin-proteasome system > 26S proteasome > 19S regulatory particle > non-ATPase components > regulatory component RPN3 (1):
CHLRE_06g275650v5

Protein homeostasis > ubiquitin-proteasome system > 26S proteasome > 19S regulatory particle > non-ATPase components > regulatory component RPN5 (1):
- CHLRE_14g632775v5 (uncharacterized protein)

Protein homeostasis > ubiquitin-proteasome system > 26S proteasome > 19S regulatory particle > non-ATPase components > regulatory component RPN6 (1):
- CHLRE_02g097650v5 (uncharacterized protein)

Protein homeostasis > ubiquitin-proteasome system > 26S proteasome > 19S regulatory particle > non-ATPase components > regulatory component RPN7 (1):
- CHLRE_13g581450v5 (uncharacterized protein)

Protein homeostasis > ubiquitin-proteasome system > 26S proteasome > 19S regulatory particle > non-ATPase components > regulatory component RPN8 (1):
- CHLRE_06g278256v5 (uncharacterized protein)

Protein homeostasis > ubiquitin-proteasome system > 26S proteasome > 19S regulatory particle > non-ATPase components > regulatory component RPN9 (1):
- CHLRE_17g734516v5 (uncharacterized protein)

Protein homeostasis > ubiquitin-proteasome system > 26S proteasome > 19S regulatory particle > non-ATPase components > regulatory component RPN10 (1):
CHLRE_16g663500v5
